EMBL GEMs Meiothermus rufus DSM 22234: Arginine and proline metabolism
Organism: Meiothermus rufus DSM 22234
32 reactions and 36 genes.
The model file names no subsystems; reactions are grouped by the subsystem or pathway that their identifiers have in BiGG, VMH, KEGG or MetaCyc, so a group may be only a fragment of its pathway.

1. Acetylornithine deacetylase (ACODA), EC 3.5.1.16
   N2-Acetyl-L-ornithine + H2O → Acetate + Ornithine  (cytosol)
   Genes: WP_027883532.1

2. Ornithine carbamoyltransferase (OCBT), EC 2.1.3.3
   Carbamoyl phosphate + Ornithine ⇌ L-Citrulline + H+ + Phosphate  (cytosol)
   Genes: WP_027882157.1

3. Argininosuccinate synthase (ARGSS), EC 6.3.4.5
   L-Aspartate + ATP + L-Citrulline → AMP + N(omega)-(L-Arginino)succinate + H+ + Diphosphate  (cytosol)
   Genes: WP_027881153.1 or WP_027882236.1

4. Argininosuccinate lyase (ARGSL), EC 4.3.2.1
   N(omega)-(L-Arginino)succinate ⇌ L-Arginine + Fumarate  (cytosol)
   Genes: WP_027882237.1 or WP_027883092.1

5. Arginine decarboxylase (ARGDC), EC 4.1.1.19
   L-Arginine + H+ → Agmatine + CO2  (cytosol)
   Genes: WP_027883094.1

6. Ornithine cyclodeaminase (ORNCD), EC 4.3.1.12
   Ornithine → Ammonium + L-Proline  (cytosol)
   Genes: WP_027881957.1

7. Ornithine transaminase (ORNTA), EC 2.6.1.13
   2-Oxoglutarate + Ornithine → L-Glutamate + L-Glutamate 5-semialdehyde  (cytosol)
   Genes: WP_027881593.1

8. L-glutamate 5-semialdehyde dehydratase (spontaneous) (G5SADs)
   L-Glutamate 5-semialdehyde → 1-Pyrroline-5-carboxylate + H+ + H2O  (cytosol)
   Genes: none (spontaneous)

9. 1-pyrroline-5-carboxylate dehydrogenase (P5CD), EC 1.5.1.12
   1-Pyrroline-5-carboxylate + 2 H2O + NAD+ → L-Glutamate + H+ + NADH  (cytosol)
   Genes: WP_027881542.1

10. N-acetylglutamate synthase (ACGS), EC 2.3.1.1
   Acetyl-CoA + L-Glutamate → N-Acetyl-L-glutamate + CoA + H+  (cytosol)
   Genes: WP_027881767.1 or WP_027882238.1 or WP_027883377.1

11. Acetylglutamate kinase (ACGK), EC 2.7.2.8
   N-Acetyl-L-glutamate + ATP → N-Acetyl-L-glutamyl 5-phosphate + ADP  (cytosol)
   Genes: WP_027883328.1 or WP_027883511.1

12. N-acetyl-g-glutamyl-phosphate reductase (AGPR), EC 1.2.1.38
   N-Acetyl-L-glutamate 5-semialdehyde + NADP+ + Phosphate ⇌ N-Acetyl-L-glutamyl 5-phosphate + H+ + NADPH  (cytosol)
   Genes: WP_027882159.1 or WP_027883001.1

13. Glutamate 5-kinase (GLU5K), EC 2.7.2.11
   ATP + L-Glutamate → ADP + L-Glutamate 5-phosphate  (cytosol)
   Genes: WP_027881522.1

14. Glutamate-5-semialdehyde dehydrogenase (G5SD), EC 1.2.1.41
   L-Glutamate 5-phosphate + H+ + NADPH → L-Glutamate 5-semialdehyde + NADP+ + Phosphate  (cytosol)
   Genes: WP_027881521.1

15. 2-keto-4-methylthiobutyrate transamination (UNK3), EC 2.6.1.5, 2.6.1.57
   L-Glutamate + 2-keto-4-methylthiobutyrate → 2-Oxoglutarate + L-Methionine  (cytosol)
   Genes: WP_027882713.1

16. 4-aminobutyrate transaminase (ABTA), EC 2.6.1.19
   4-Aminobutanoate + 2-Oxoglutarate → L-Glutamate + Succinic semialdehyde  (cytosol)
   Genes: WP_027882043.1 or WP_027883073.1 or WP_027883349.1

17. Succinate-semialdehyde dehydrogenase (NAD) (SSALx), EC 1.2.1.24
   H2O + NAD+ + Succinic semialdehyde → 2 H+ + NADH + Succinate  (cytosol)
   Genes: WP_027882725.1 or WP_027883164.1

18. Succinate-semialdehyde dehydrogenase (NADP) (SSALy), EC 1.2.1.79
   H2O + NADP+ + Succinic semialdehyde → 2 H+ + NADPH + Succinate  (cytosol)
   Genes: WP_027882725.1 or WP_027883164.1

19. Putrescine Transaminase (PTRCTA), EC 2.6.1.82
   2-Oxoglutarate + Putrescine → 4-Aminobutanal + L-Glutamate  (cytosol)
   Genes: WP_027881593.1 or WP_027883073.1

20. Aminobutyraldehyde dehydrogenase (ABUTD), EC 1.2.1.3
   4-Aminobutanal + H2O + NAD+ → 4-Aminobutanoate + 2 H+ + NADH  (cytosol)
   Genes: WP_027883029.1

21. Pyrroline-5-carboxylate reductase (P5CR), EC 1.5.1.2
   1-Pyrroline-5-carboxylate + 2 H+ + NADPH → NADP+ + L-Proline  (cytosol)
   Genes: WP_027883415.1

22. Pyrroline-5-carboxylate reductase(nadh) (P5CRx), EC 1.5.99.8
   1-Pyrroline-5-carboxylate + 2 H+ + NADH → NAD+ + L-Proline  (cytosol)
   Genes: WP_027883415.1

23. Adenosylmethionine decarboxylase (ADMDC), EC 4.1.1.50
   S-Adenosyl-L-methionine + H+ → S-Adenosylmethioninamine + CO2  (cytosol)
   Genes: WP_027882537.1 or WP_084640427.1

24. Spermidine synthase (SPMS), EC 2.5.1.16
   S-Adenosylmethioninamine + Putrescine → 5-Methylthioadenosine + H+ + Spermidine  (cytosol)
   Genes: WP_027882536.1

25. Methylthioadenosine nucleosidase (MTAN), EC 3.2.2.9
   5-Methylthioadenosine + H2O → 5-Methylthio-D-ribose + Adenine  (cytosol)
   Genes: WP_027883136.1

26. 5-methylthioribose kinase (MTRK), EC 2.7.1.100
   5-Methylthio-D-ribose + ATP → ADP + H+ + 5-Methylthio-5-deoxy-D-ribose 1-phosphate  (cytosol)

27. 5-methylthioribose-1-phosphate isomerase (MTRI), EC 5.3.1.23
   5-Methylthio-5-deoxy-D-ribose 1-phosphate ⇌ 5-Methylthio-5-deoxy-D-ribulose 1-phosphate  (cytosol)
   Genes: WP_027882798.1

28. 5-Methylthio-5-deoxy-D-ribulose 1-phosphate dehydratase (MDRPD), EC 4.2.1.109
   5-Methylthio-5-deoxy-D-ribulose 1-phosphate → H2O + 2,3-diketo-5-methylthio-1-phosphopentane  (cytosol)

29. 2,3-diketo-5-methylthio-1-phosphopentane degradation reaction (DKMPPD3)
   3 H2O + 2 NAD+ + 2,3-diketo-5-methylthio-1-phosphopentane → Formate + 4 H+ + 2 NADH + Phosphate + 2-keto-4-methylthiobutyrate  (cytosol)

30. Aminopeptidase (pro-gly) (AMPTASEPG)
   H2O + L-Prolinylglycine → Glycine + L-Proline  (cytosol)
   Genes: WP_027883612.1

31. Carbamoyl-phosphate synthase (glutamine-hydrolysing) (CBPS), EC 6.3.5.5
   2 ATP + L-Glutamine + H2O + Bicarbonate → 2 ADP + Carbamoyl phosphate + L-Glutamate + 2 H+ + Phosphate  (cytosol)
   Genes: WP_027882241.1 or WP_027882740.1 or (WP_027882241.1 and WP_027882310.1) or (WP_027882241.1 and WP_027882740.1)

32. N-acetylornithine deacetylase (NACODA)
   N-Acetyl-L-glutamate 5-semialdehyde + H2O → Acetate + L-Glutamate 5-semialdehyde  (cytosol)
   Genes: WP_027883532.1